Pathway: beta-Alanine metabolism - Noviherbaspirillum sp. UKPF54
KEGG pathway nok00410
Organism: Noviherbaspirillum sp. UKPF54 (Prokaryotes > Bacteria > Betaproteobacteria > Noviherbaspirillum)
The steps and any description are KEGG's general ones. This genome's genes are matched to them by orthology.
Class: Metabolism > Metabolism of other amino acids

## Reactions
  Propanoyl-CoA <=> Propenoyl-CoA. Electron-transferring flavoprotein + Propanoyl-CoA <=> Reduced electron-transferring flavoprotein + Propenoyl-CoA (R04432, EC 1.3.8.1). Catalysed by butyryl-CoA dehydrogenase: FAY22_07890, FAY22_19715.
  Propenoyl-CoA <=> 3-Hydroxypropionyl-CoA. 3-Hydroxypropionyl-CoA <=> Propenoyl-CoA + H2O (R03045, EC 4.2.1.17). Catalysed by enoyl-CoA hydratase: FAY22_07885, FAY22_21280; 3-hydroxyacyl-CoA dehydrogenase / enoyl-CoA hydratase / 3-hydroxybutyryl-CoA epimerase: FAY22_18370.
  3-Oxopropanoate => Acetyl-CoA. 3-Oxopropanoate + CoA + NAD+ <=> Acetyl-CoA + CO2 + NADH + H+ (R00705, EC 1.2.1.18, 1.2.1.27). Catalysed by malonate-semialdehyde dehydrogenase (acetylating) / methylmalonate-semialdehyde dehydrogenase: FAY22_18745.
  3-Oxopropanoate => Acetyl-CoA. 3-Oxopropanoate + CoA + NADP+ <=> Acetyl-CoA + CO2 + NADPH + H+ (R00706, EC 1.2.1.18). Catalysed by malonate-semialdehyde dehydrogenase (acetylating) / methylmalonate-semialdehyde dehydrogenase: FAY22_18745.
  3-Oxopropanoate <=> beta-Alanine. L-Alanine + 3-Oxopropanoate <=> Pyruvate + beta-Alanine (R00907, EC 2.6.1.18). Catalysed by beta-alanine--pyruvate transaminase: FAY22_03070.
  beta-Alanine <=> 3-Oxopropanoate. beta-Alanine + 2-Oxoglutarate <=> 3-Oxopropanoate + L-Glutamate (R00908, EC 2.6.1.19). Catalysed by 4-aminobutyrate aminotransferase: FAY22_12355; 4-aminobutyrate aminotransferase / (S)-3-amino-2-methylpropionate transaminase / 5-aminovalerate transaminase: gabT (FAY22_12315).
  beta-Alanine => Pantothenate. ATP + (R)-Pantoate + beta-Alanine <=> AMP + Diphosphate + Pantothenate (R02473, EC 6.3.2.1). Catalysed by pantoate--beta-alanine ligase: FAY22_10965.
  L-Aspartate => beta-Alanine. L-Aspartate <=> beta-Alanine + CO2 (R00489, EC 4.1.1.11). Catalysed by aspartate 1-decarboxylase: FAY22_00045.
  3-Aminopropanal => beta-Alanine. 3-Aminopropanal + NAD+ + H2O <=> beta-Alanine + NADH + H+ (R00904, EC 1.2.1.3). Catalysed by aldehyde dehydrogenase (NAD+): FAY22_19525, FAY22_17185.
  4-Aminobutyraldehyde => 4-Aminobutanoate. 4-Aminobutyraldehyde + NAD+ + H2O <=> 4-Aminobutanoate + NADH + H+ (R02549, EC 1.2.1.3). Catalysed by aldehyde dehydrogenase (NAD+): FAY22_19525, FAY22_17185.
